Pathway: Flagellar assembly - Atlantibacter subterraneus
KEGG pathway asub02040
Organism: Atlantibacter subterraneus (Prokaryotes > Bacteria > Enterobacteria > Atlantibacter)
Projected from a reference pathway through KEGG orthologs, so not all of it need apply to this organism.
Class: Cellular Processes > Cell motility

Genes
- fliE (NLZ15_08325): flagellar hook-basal body complex protein FliE [K02408]
- fliF (NLZ15_08320): flagellar M-ring protein FliF [K02409]
- fliG (NLZ15_08315): flagellar motor switch protein FliG [K02410]
- fliH (NLZ15_08310): flagellar assembly protein FliH [K02411]
- fliI (NLZ15_08305): flagellum-specific ATP synthase FliI [K02412; EC 7.4.2.8]
- fliJ (NLZ15_08300): flagella biosynthesis chaperone FliJ [K02413]
- NLZ15_08295: flagellar hook-length control protein FliK [K02414]
- fliL (NLZ15_08290): flagellar basal body-associated protein FliL [K02415]
- fliM (NLZ15_08285): flagellar motor switch protein FliM [K02416]
- fliN (NLZ15_08280): flagellar motor switch protein FliN [K02417]
- fliO (NLZ15_08275): flagellar biosynthetic protein FliO [K02418]
- fliP (NLZ15_08270): flagellar type III secretion system pore protein FliP [K02419]
- fliQ (NLZ15_08265): flagellar biosynthesis protein FliQ [K02420]
- fliR (NLZ15_08260): flagellar type III secretion system protein FliR [K02421]
- NLZ15_08575: flagellar protein FlhE [K03516]
- flhA (NLZ15_08570): flagellar biosynthesis protein FlhA [K02400]
- flhB (NLZ15_08565): flagellar biosynthesis protein FlhB [K02401]
- flgA (NLZ15_08790): flagellar basal body P-ring formation chaperone FlgA [K02386]
- flgB (NLZ15_08795): flagellar basal body rod protein FlgB [K02387]
- flgC (NLZ15_08800): flagellar basal body rod protein FlgC [K02388]
- flgD (NLZ15_08805): flagellar hook assembly protein FlgD [K02389]
- flgE (NLZ15_08810): flagellar hook protein FlgE [K02390]
- NLZ15_08815: flagellar basal body rod protein FlgF [K02391]
- flgG (NLZ15_08820): flagellar basal-body rod protein FlgG [K02392]
- flgH (NLZ15_08825): flagellar basal body L-ring protein FlgH [K02393]
- NLZ15_08830: flagellar basal body P-ring protein FlgI [K02394]
- flgJ (NLZ15_08835): flagellar assembly peptidoglycan hydrolase FlgJ [K02395]
- flgK (NLZ15_08840): flagellar hook-associated protein FlgK [K02396]
- flgL (NLZ15_08845): flagellar hook-associated protein FlgL [K02397]
- NLZ15_13425: FliC/FljB family flagellin [K02406]
- fliD (NLZ15_13430): flagellar filament capping protein FliD [K02407]
- fliS (NLZ15_13435): flagellar export chaperone FliS [K02422]
- fliT (NLZ15_13440): flagella biosynthesis regulatory protein FliT [K02423]
- motA (NLZ15_08440): flagellar motor stator protein MotA [K02556]
- NLZ15_08020: OmpA family protein [K02557]
- motB (NLZ15_08445): flagellar motor protein MotB [K02557]
- flgM (NLZ15_08785): flagellar biosynthesis anti-sigma factor FlgM [K02398]
- flgN (NLZ15_08780): flagella biosynthesis chaperone FlgN [K02399]
- tcyJ (NLZ15_13395): cystine ABC transporter substrate-binding protein [K02424]
- fliZ (NLZ15_13400): flagella biosynthesis regulatory protein FliZ [K02425]
- rpoD (NLZ15_18745): RNA polymerase sigma factor RpoD [K03086]
- flhD (NLZ15_08430): flagellar transcriptional regulator FlhD [K02403]
- flhC (NLZ15_08435): flagellar transcriptional regulator FlhC [K02402]
- rpoN (NLZ15_19695): RNA polymerase factor sigma-54 [K03092]
- NLZ15_13405: RNA polymerase sigma factor FliA [K02405]
